Protein glycosylation in Streptomyces collinus Tu 365

Class: Protein modification. Proteins placed by automatic annotation (unreviewed entries).

Other members. Genes: B446_16350 (S5USI4)
